# Virion - Hepatitis viruses - Nestor notabilis (Kea)
KEGG pathway nnt03272
Organism: Nestor notabilis (Kea) (Eukaryotes > Animals > Birds > Psittaciformes)
The steps and any description are KEGG's general ones. This genome's genes are matched to them by orthology.
Class: Genetic Information Processing > Information processing in viruses

[Genes]
* SLC10A1 (104405806): sodium/bile acid cotransporter [K14341]
* SCARB1 (104410689): scavenger receptor class B member 1 [K13885]
* CD81 (104406288): CD81 antigen [K06508]
* CLDN12 (104398995): claudin-12 [K06087]
* 104399938: claudin-22-like [K06087]
* 104403689: claudin-15-like [K06087]
* CLDN18 (104403742): claudin-18 isoform X1 [K06087]
* CLDN2 (104407883): claudin-2 [K06087]
* 104408678: claudin-4-like [K06087]
* CLDN11 (104409667): claudin-11 [K06087]
* CLDN14 (104410114): claudin-14 [K06087]
* CLDN16 (104410884): claudin-16 [K06087]
* 104411999: claudin-8-like [K06087]
* 104412001: claudin-17-like [K06087]
* CLDN23 (104412129): LOW QUALITY PROTEIN: claudin-23 [K06087]
* CLDN34 (104412374): claudin-3 [K06087]
* CLDN20 (104412402): claudin-20 [K06087]
* 104413173: claudin-11-like [K06087]
* 104413562: LOW QUALITY PROTEIN: claudin-16-like [K06087]
* CLDN19 (104413563): claudin-19 [K06087]
* CLDN1 (104413690): claudin-1 [K06087]
* 104405243: LOW QUALITY PROTEIN: occludin-like [K06088]
* CD9 (104408903): CD9 antigen [K06460]
* LAMP1 (104400079): lysosome-associated membrane glycoprotein 1 [K06528]
* LAMP2 (104412202): lysosome-associated membrane glycoprotein 2 [K06528]
* DPP4 (104402032): dipeptidyl peptidase 4 [K01278; EC 3.4.14.5]
* PDCD6IP (104408632): LOW QUALITY PROTEIN: programmed cell death 6-interacting protein [K12200]
* IST1 (104406594): IST1 homolog isoform X1 [K19476]
* CHMP1A (104404909): charged multivesicular body protein 1a [K12197]
* CHMP1B (104406978): charged multivesicular body protein 1b [K12197]
* CHMP4B (104405647): charged multivesicular body protein 4b [K12194]
* CHMP7 (104400197): charged multivesicular body protein 7 [K15053]
* 104401000: vacuolar protein sorting-associated protein 4A [K12196]
* 104401224: vacuolar protein sorting-associated protein 4B [K12196]
* EPCAM (104399375): epithelial cell adhesion molecule [K06737]
* TGOLN2 (104405643): trans-Golgi network integral membrane protein 2 [K27870]
* TSG101 (104400084): tumor susceptibility gene 101 protein [K12183]
